Tetrahydrofolate interconversion in Mycolicibacterium chitae

Class: One-carbon metabolism. Proteins placed by automatic annotation (unreviewed entries).

Member: glycine hydroxymethyltransferase (EC 2.1.2.1). Genes: glyA (NCTC10485_01020, A0A3S4SY40)
  (6R)-5,10-methylene-5,6,7,8-tetrahydrofolate + glycine + H2O = (6S)-5,6,7,8-tetrahydrofolate + L-serine [RHEA:15481]
Member: methylenetetrahydrofolate dehydrogenase (NADP(+)) (EC 1.5.1.5); methenyltetrahydrofolate cyclohydrolase (EC 3.5.4.9). Genes: folD (NCTC10485_03647, A0A3S4RUR7)
  (6R)-5,10-methylene-5,6,7,8-tetrahydrofolate + NADP(+) = (6R)-5,10-methenyltetrahydrofolate + NADPH [RHEA:22812]
  (6R)-5,10-methenyltetrahydrofolate + H2O = (6R)-10-formyltetrahydrofolate + H(+) [RHEA:23700]
